Lipoprotein biosynthesis (signal peptide cleavage) in Halomonas daqiaonensis

Class: Protein modification. Proteins placed by automatic annotation (unreviewed entries).

Other members. Genes: lspA (SAMN04488129_1168, A0A1H7SYK5)
